A KEGG organism pathway
Organism: Gardnerella piotii (Prokaryotes > Bacteria > Actinomycetota > Gardnerella)
Projected from a reference pathway through KEGG orthologs, so not all of it need apply to this organism.
Only part of this genome's gene assignments is listed here.

Reactions
  Decaprenol phosphate + UDP-N-acetyl-D-glucosamine => GlcNAc-pyrophosphoryldecaprenol. UDP-N-acetyl-D-glucosamine + Decaprenol phosphate <=> UMP + GlcNAc-pyrophosphoryldecaprenol (R12075, EC 2.7.8.35). Catalysed by UDP-GlcNAc:undecaprenyl-phosphate/decaprenyl-phosphate GlcNAc-1-phosphate transferase: K9E43_00905.

This pathway is Arabinogalactan biosynthesis - Mycobacterium - Gardnerella piotii.
KEGG pathway gpt00572
Class: Metabolism > Glycan biosynthesis and metabolism
